# Fanconi anemia pathway - Quercus lobata (valley oak)
KEGG pathway qlo03460
Organism: Quercus lobata (valley oak) (Eukaryotes > Plants > Eudicots > Beech family)
Derived from the reference map by orthology, which does not show that the pathway is active here.
Only part of this genome's gene assignments is listed here.
Class: Genetic Information Processing > Replication and repair

The Fanconi anemia pathway is required for the efficient repair of damaged DNA, especially interstrand cross-links (ICLs). DNA ICL is directly recognized by FANCM and associated proteins, that recruit the FA core complex. The FA core complex monoubiquitinates FANCD2 and FANCI. The monoubiquitinated FANCD2/FANCI becomes an active form and interacts with a series of DNA repair proteins and facilitates downstream repair pathways. Fanconi anemia is caused by mutations in one of at least 13 FA genes and is characterized by congenital growth abnormalities, bone marrow failure and cancer predisposition.

Interactions and regulation (reference wiring, genes placed by orthology)
Key: -> activation, -| inhibition, => induced expression, =| repressed expression, --- binding, -+- dissociation, ..> indirect effect, -/- lost interaction, ... state change.
ATR phosphorylates FANCM and 115995469 [FANCI]
FANCM --- 115964136 [APITD1]/115963807 [STRA13]
LRS1 -| 115951016 [FANCL]
EMB2423 -> ATR
The complex of FANCM + 115951016 [FANCL] + 115976947 [UBE2T] + 115964136 [APITD1]/115963807 [STRA13] ubiquitinates 115995469 [FANCI] and 115955669 [FANCD2]
115955669 [FANCD2] -> BRCA2B; 115994285 [FAN1]
BRCA2B -> RAD51
115994285 [FAN1] -> the complex of MLH1 + PMS1/115972045 [PMS2]
the complex of RECQL3/RECQ4A + 115963871 [RMI1] + 115980106 [RMI2] + TOP3A/115994181 [TOP3] --- FANCM; RPA70B group (RPA70B, RPA1A, RPA2, 115970982 [RFA1], 115977434 [RFA2], 115952469 [RPA3], 115987074 [RPA3])
115974660 [BRIP1] --- BRCA2B
115974660 [BRIP1] -> the complex of MLH1 + PMS1/115972045 [PMS2]
BRCA2B -> RAD51C

Genes
115981499: DNA polymerase zeta catalytic subunit-like [K02350; EC 2.7.7.7]
115981510: DNA polymerase zeta catalytic subunit-like [K02350; EC 2.7.7.7]
TOP3A (115963839): DNA topoisomerase 3-alpha isoform X1 [K03165; EC 5.6.2.1]
115994181: DNA topoisomerase 3-beta isoform X1 [K03165; EC 5.6.2.1]
POLH (115968720): DNA polymerase eta isoform X1 [K03509; EC 2.7.7.7]
115968271: DNA polymerase kappa [K03511; EC 2.7.7.7]
REV1 (115968311): DNA repair protein REV1 isoform X1 [K03515; EC 2.7.7.-]
RAD51 (115967643): DNA repair protein RAD51 homolog [K04482]
ATR (115969530): LOW QUALITY PROTEIN: serine\/threonine-protein kinase ATR [K06640; EC 2.7.11.1]
RPA70B (115965665): replication protein A 70 kDa DNA-binding subunit B [K07466]
115970982: replication protein A 70 kDa DNA-binding subunit A-like [K07466]
RPA1A (115976034): replication protein A 70 kDa DNA-binding subunit A [K07466]
MLH1 (115975553): DNA mismatch repair protein MLH1 isoform X1 [K08734]
BRCA2B (115953826): protein BREAST CANCER SUSCEPTIBILITY 2 homolog B isoform X1 [K08775]
MUS81 (115983308): crossover junction endonuclease MUS81 isoform X1 [K08991; EC 3.1.22.-]
115951016: E3 ubiquitin-protein ligase FANCL isoform X1 [K10606; EC 2.3.2.27]
RPA2 (115969945): replication protein A 32 kDa subunit A [K10739]
115977434: replication protein A 32 kDa subunit B-like [K10739]
115952469: replication protein A 14 kDa subunit B-like [K10740]
115987074: replication protein A 14 kDa subunit B-like [K10740]
UVH1 (115971276): DNA repair endonuclease UVH1 [K10848; EC 3.1.-.-]
ERCC1 (115982687): DNA excision repair protein ERCC-1 isoform X1 [K10849]
PMS1 (115971645): DNA mismatch repair protein PMS1 isoform X1 [K10858]
115972045: DNA mismatch repair protein PMS1-like isoform X1 [K10858]
RAD51C (115957497): DNA repair protein RAD51 homolog 3 [K10870]
115995097: crossover junction endonuclease EME1B-like isoform X1 [K10882; EC 3.1.22.-]
115955669: Fanconi anemia group D2 protein homolog isoform X1 [K10891]
115995469: Fanconi anemia group I protein isoform X1 [K10895]
FANCM (115960875): DEAD-box ATP-dependent RNA helicase FANCM [K10896]
RECQL3 (115968597): ATP-dependent DNA helicase Q-like 3 isoform X1 [K10901; EC 5.6.2.4]
RECQ4A (115977497): ATP-dependent DNA helicase Q-like 4A [K10901; EC 5.6.2.4]
115963871: recQ-mediated genome instability protein 1-like [K10990]
EMB2423 (115962559): telomere length regulation protein TEL2 homolog [K11137]
115964136: protein MHF1 homolog isoform X1 [K11511]
115976947: uncharacterized protein LOC115976947 [K13960; EC 2.3.2.23]
115984221: structure-specific endonuclease subunit slx1 [K15078; EC 3.6.1.-]
115984802: uncharacterized protein LOC115984802 [K15078; EC 3.6.1.-]
115963807: protein MHF2 homolog [K15360]
LRS1 (115979764): WD repeat-containing protein 48 [K15361]
115974660: Fanconi anemia group J protein homolog isoform X1 [K15362; EC 5.6.2.3]
115994285: fanconi-associated nuclease 1 homolog isoform X1 [K15363; EC 3.1.21.-, 3.1.4.1]
115980106: uncharacterized protein LOC115980106 [K15365]
